A KEGG organism pathway
Organism: Ochotona princeps (American pika) (Eukaryotes > Animals > Mammals > Lagomorpha)
Genes are placed on KEGG's reference pathway by orthology. The organism may not use every step.

Interactions and regulation (reference wiring, genes placed by orthology):
L-Glutamate activates GRM2/GRM3.
GRM2/GRM3 activates GNAI1/GNAI3/GNAI2.
GNAI1/GNAI3/GNAI2 inhibits ADCY5.
ADCY5 activates 3',5'-Cyclic AMP.
3',5'-Cyclic AMP activates PRKACA/PRKACB/101525119 [PKA].
Dopamine activates DRD1 and DRD2.
DRD2 activates GNAI1/GNAI3/GNAI2.
DRD1 activates 101526074 [GNAS].
101526074 [GNAS] activates ADCY5.
Cocaine (USP) inhibits SLC6A3.
PRKACA/PRKACB/101525119 [PKA] activates CREB1 group (CREB1, ATF2, ATF4, CREB3L4, CREB3L2, CREB3L1, CREB3, CREB3L3, CREB5, ATF6B).
CREB1 group induces expression of PDYN and BDNF.
GPSM1 inhibits GNAI1/GNAI3/GNAI2.
RGS9 inhibits GNAI1/GNAI3/GNAI2.
GRIN1 group (GRIN1, GRIN2A, GRIN2B, GRIN2C, GRIN2D, GRIN3A, GRIN3B) binds DLG4.
CDK5R1 binds CDK5.
CDK5 activates DLG4 and PPP1R1B by phosphorylation.
PPP1R1B inhibits PRKACA/PRKACB/101525119 [PKA].
The complex of JUN + 101518762 [FOSB] induces expression of GRIA2, NFKB1/RELA and CDK5.

Genes:
MAOA (101517490): amine oxidase [flavin-containing] A [K00274; EC 1.4.3.4]
MAOB (101517738): amine oxidase [flavin-containing] B [K00274; EC 1.4.3.4]
DDC (101533722): aromatic-L-amino-acid decarboxylase [K01593; EC 4.1.1.28, 4.1.1.105]
CDK5 (101519803): cyclin-dependent-like kinase 5 isoform X1 [K02090; EC 2.7.11.22]
NFKB1 (101531611): LOW QUALITY PROTEIN: nuclear factor NF-kappa-B p105 subunit [K02580]
DRD1 (101528562): D(1A) dopamine receptor [K04144]
DRD2 (101521060): D(2) dopamine receptor isoform X1 [K04145]
PRKACA (101516221): cAMP-dependent protein kinase catalytic subunit alpha [K04345; EC 2.7.11.11]
101525119: cAMP-dependent protein kinase catalytic subunit alpha-like [K04345; EC 2.7.11.11]
PRKACB (101534210): cAMP-dependent protein kinase catalytic subunit beta isoform X1 [K04345; EC 2.7.11.11]
BDNF (101528222): brain-derived neurotrophic factor isoform X1 [K04355]
ATF4 (101521567): cyclic AMP-dependent transcription factor ATF-4 [K04374]
JUN (101521685): transcription factor AP-1 [K04448]
ATF2 (101526116): cyclic AMP-dependent transcription factor ATF-2 isoform X1 [K04450]
GRM2 (101516247): metabotropic glutamate receptor 2 [K04605]
GRM3 (101524230): metabotropic glutamate receptor 3 isoform X1 [K04606]
GNAI1 (101516368): guanine nucleotide-binding protein G(i) subunit alpha-1 [K04630]
GNAI3 (101525340): guanine nucleotide-binding protein G(i) subunit alpha [K04630]
GNAI2 (101531957): guanine nucleotide-binding protein G(i) subunit alpha-2 [K04630]
101526074: neuroendocrine secretory protein 55-like [K04632]
RELA (101530066): transcription factor p65 [K04735]
SLC6A3 (101536711): solute carrier family 6 (neurotransmitter transporter, dopamine) member 3 [K05036]
GRIA2 (101529969): glutamate receptor 2 isoform X2 [K05198]
GRIN1 (101526017): glutamate receptor ionotropic, NMDA 1 isoform X2 [K05208]
GRIN2A (101527561): glutamate receptor ionotropic, NMDA 2A isoform X1 [K05209]
GRIN2B (101523627): glutamate receptor ionotropic, NMDA 2B [K05210]
GRIN2C (101536780): glutamate receptor ionotropic, NMDA 2C isoform X1 [K05211]
GRIN2D (101535807): glutamate receptor ionotropic, NMDA 2D [K05212]
GRIN3A (101518204): glutamate receptor ionotropic, NMDA 3A [K05213]
GRIN3B (101534582): glutamate receptor ionotropic, NMDA 3B [K05214]
CREB1 (101532574): cyclic AMP-responsive element-binding protein 1 isoform X1 [K05870]
ADCY5 (101526286): adenylate cyclase type 5 [K08045; EC 4.6.1.1]
SLC18A1 (101522326): chromaffin granule amine transporter [K08155]
SLC18A2 (101535906): synaptic vesicular amine transporter [K08155]
101518762: protein FosB [K09029]
CREB5 (101534608): cyclic AMP-responsive element-binding protein 5 isoform X1 [K09047]
CREB3L4 (101523446): cyclic AMP-responsive element-binding protein 3-like protein 4 isoform X1 [K09048]
CREB3L2 (101531761): cyclic AMP-responsive element-binding protein 3-like protein 2 [K09048]
CREB3L1 (101532689): cyclic AMP-responsive element-binding protein 3-like protein 1 [K09048]
CREB3 (101532921): cyclic AMP-responsive element-binding protein 3 [K09048]
CREB3L3 (101533371): cyclic AMP-responsive element-binding protein 3-like protein 3 [K09048]
ATF6B (101517365): cyclic AMP-dependent transcription factor ATF-6 beta isoform X1 [K09049]
CDK5R1 (101530475): cyclin-dependent kinase 5 activator 1 [K11716]
DLG4 (101517434): disks large homolog 4 isoform X1 [K11828]
RGS9 (101522411): regulator of G-protein signaling 9 [K13765]
PPP1R1B (101526425): protein phosphatase 1 regulatory subunit 1B [K15494]
GPSM1 (101535138): G-protein signaling modulator 1 [K15839]
PDYN (101534059): proenkephalin-B [K15840]

This pathway is Cocaine addiction - Ochotona princeps (American pika).
KEGG pathway opi05030
Class: Human Diseases > Substance dependence
